MapMan bin: Cell wall organisation > cellulose > cellulose synthase complex (CSC) > microtubule-dependent CSC insertion
Species: Miscanthus sinensis
Database: MapMan bin assignment (PLAZA 5.0)
Identifier: 21.1.1.4
Parent bin: Cell wall organisation > cellulose > cellulose synthase complex (CSC)
Child terms with annotated genes: Cell wall organisation > cellulose > cellulose synthase complex (CSC) > microtubule-dependent CSC insertion > microtubule-interacting protein (CC) (4); Cell wall organisation > cellulose > cellulose synthase complex (CSC) > microtubule-dependent CSC insertion > regulatory protein (CSI) (3); Cell wall organisation > cellulose > cellulose synthase complex (CSC) > microtubule-dependent CSC insertion > regulatory protein (CMU) (4); Cell wall organisation > cellulose > cellulose synthase complex (CSC) > microtubule-dependent CSC insertion > matrix polysaccharide-trafficking kinesin (FRA) (2)

Cell wall organisation > cellulose > cellulose synthase complex (CSC) > microtubule-dependent CSC insertion > microtubule-interacting protein (CC) (4):
Misin12G282000, Misin11G078800, Misin11G269400, Misin12G079900

Cell wall organisation > cellulose > cellulose synthase complex (CSC) > microtubule-dependent CSC insertion > regulatory protein (CSI) (3):
- Misin10G051900
- Misin19G098000
- Misin09G049400

Cell wall organisation > cellulose > cellulose synthase complex (CSC) > microtubule-dependent CSC insertion > regulatory protein (CMU) (4):
- Misin07G008200
- Misin07G462200
- Misin08G004100
- Misin08G257800

Cell wall organisation > cellulose > cellulose synthase complex (CSC) > microtubule-dependent CSC insertion > matrix polysaccharide-trafficking kinesin (FRA) (2):
Misin03G124200, Misin04G136900
